MapMan bin: Vesicle trafficking > ER export trafficking > Coat protein II (COPII) coatomer machinery
Species: Brassica rapa
Database: MapMan bin assignment (PLAZA 5.0)
Identifier: 22.1.1
Parent bin: Vesicle trafficking > ER export trafficking
Child terms with annotated genes: Vesicle trafficking > ER export trafficking > Coat protein II (COPII) coatomer machinery > coat protein complex (18); Vesicle trafficking > ER export trafficking > Coat protein II (COPII) coatomer machinery > coat protein recruiting (10)

Vesicle trafficking > ER export trafficking > Coat protein II (COPII) coatomer machinery > coat protein complex (18):
BraA01t00541Z, BraA01t04397Z, BraA03t10963Z, BraA03t12687Z, BraA04t16486Z, BraA04t17815Z, BraA05t20457Z, BraA05t22837Z, BraA05t23192Z, BraA06t25293Z, BraA06t27644Z, BraA07t30269Z, BraA08t34380Z, BraA08t34951Z, BraA08t35545Z, BraA09t40920Z, BraA09t40921Z, BraA09t41196Z

Vesicle trafficking > ER export trafficking > Coat protein II (COPII) coatomer machinery > coat protein recruiting (10):
- BraA01t02878Z
- BraA02t08211Z
- BraA03t12305Z
- BraA06t23805Z
- BraA06t27316Z
- BraA06t27374Z
- BraA08t35385Z
- BraA09t35814Z
- BraA09t37528Z
- BraA09t37909Z
